Organism: SAR202 cluster bacterium JH1073, genome GCA_029593915.1 (Chloroflexota); 1 of 2 orthologous groups of one pathway present.

- AsnB, Asparagine synthetase B (glutamine-hydrolyzing) (COG0367; EC 6.3.5.4): GKO48_04100 (WFG38825.1, 568 aa)
  L-aspartate + L-glutamine + ATP + H2O = L-asparagine + L-glutamate + AMP + diphosphate + H(+)
Not found in this genome: AsnA (COG2502)

Pathway or system: Asparagine biosynthesis.
